A KEGG organism pathway
Organism: Clavibacter californiensis (Prokaryotes > Bacteria > Actinomycetota > Clavibacter)
Genes are placed on KEGG's reference pathway by orthology. The organism may not use every step.
Only part of this genome's gene assignments is listed here.

## Reaction sequence 1 (genes listed for only part of it)
Step 1: Phosphoenolpyruvate + D-Erythrose 4-phosphate => 2-Dehydro-3-deoxy-D-arabino-heptonate 7-phosphate. Phosphoenolpyruvate + D-Erythrose 4-phosphate + H2O <=> 2-Dehydro-3-deoxy-D-arabino-heptonate 7-phosphate + Orthophosphate (R01826, EC 2.5.1.54). Catalysed by 3-deoxy-7-phosphoheptulonate synthase: FGD68_11840.
Step 2: 2-Dehydro-3-deoxy-D-arabino-heptonate 7-phosphate => 3-Dehydroquinate. 2-Dehydro-3-deoxy-D-arabino-heptonate 7-phosphate <=> 3-Dehydroquinate + Orthophosphate (R03083, EC 4.2.3.4). Catalysed by 3-dehydroquinate synthase: aroB (FGD68_11420).
Step 3: 3-Dehydroquinate <=> 3-Dehydroshikimate. 3-Dehydroquinate <=> 3-Dehydroshikimate + H2O (R03084, EC 4.2.1.10). Catalysed by 3-dehydroquinate dehydratase II: FGD68_11410.
Step 4: 3-Dehydroshikimate <=> Shikimate. Reaction R02413.
Step 5: Shikimate => Shikimate 3-phosphate. ATP + Shikimate <=> ADP + Shikimate 3-phosphate (R02412, EC 2.7.1.71). Catalysed by shikimate kinase: FGD68_11425.
Step 6: Shikimate 3-phosphate <=> 5-O-(1-Carboxyvinyl)-3-phosphoshikimate. Phosphoenolpyruvate + Shikimate 3-phosphate <=> Orthophosphate + 5-O-(1-Carboxyvinyl)-3-phosphoshikimate (R03460, EC 2.5.1.19). Catalysed by 3-phosphoshikimate 1-carboxyvinyltransferase: aroA (FGD68_08965).
Step 7: 5-O-(1-Carboxyvinyl)-3-phosphoshikimate => Chorismate. 5-O-(1-Carboxyvinyl)-3-phosphoshikimate <=> Chorismate + Orthophosphate (R01714, EC 4.2.3.5). Catalysed by chorismate synthase: aroC (FGD68_11430).

## Reaction sequence 2
Step 1: Chorismate => Anthranilate. Chorismate + Ammonia <=> Anthranilate + Pyruvate + H2O (R00985, EC 4.1.3.27). Catalysed by anthranilate synthase component I: FGD68_11270. Alternatively: Chorismate + L-Glutamine <=> Anthranilate + Pyruvate + L-Glutamate (R00986, EC 4.1.3.27). Catalysed by anthranilate synthase component I: FGD68_11270.
Step 2: Anthranilate <=> N-(5-Phospho-D-ribosyl)anthranilate. N-(5-Phospho-D-ribosyl)anthranilate + Diphosphate <=> Anthranilate + 5-Phospho-alpha-D-ribose 1-diphosphate (R01073, EC 2.4.2.18). Catalysed by anthranilate phosphoribosyltransferase: trpD (FGD68_11625).
Step 3: N-(5-Phospho-D-ribosyl)anthranilate <=> 1-(2-Carboxyphenylamino)-1-deoxy-D-ribulose 5-phosphate (R03509, EC 5.3.1.24). Catalysed by phosphoribosyl isomerase A: priA (FGD68_12510).
Step 4: 1-(2-Carboxyphenylamino)-1-deoxy-D-ribulose 5-phosphate <=> Indoleglycerol phosphate. 1-(2-Carboxyphenylamino)-1-deoxy-D-ribulose 5-phosphate <=> Indoleglycerol phosphate + CO2 + H2O (R03508, EC 4.1.1.48). Catalysed by indole-3-glycerol phosphate synthase: trpC (FGD68_11255).
Step 5: Indoleglycerol phosphate <=> L-Tryptophan. L-Serine + Indoleglycerol phosphate <=> L-Tryptophan + D-Glyceraldehyde 3-phosphate + H2O (R02722, EC 4.2.1.20). Catalysed by tryptophan synthase alpha chain: trpA (FGD68_11245); tryptophan synthase beta chain: trpB (FGD68_11250).

## Reaction sequence 3
Step 1: Chorismate <=> Prephenate (R01715, EC 5.4.99.5). Catalysed by chorismate mutase: FGD68_05580; chorismate mutase: aroQ (FGD68_03230).
Step 2: Prephenate => Phenylpyruvate. Prephenate <=> Phenylpyruvate + H2O + CO2 (R01373, EC 4.2.1.51). Catalysed by prephenate dehydratase: pheA (FGD68_04670).
Step 3: Phenylpyruvate <=> L-Phenylalanine. L-Phenylalanine + 2-Oxoglutarate <=> Phenylpyruvate + L-Glutamate (R00694, EC 2.6.1.1, 2.6.1.9). Catalysed by aspartate aminotransferase: FGD68_01130; histidinol-phosphate aminotransferase: FGD68_02020, FGD68_09940.

## Reaction sequence 4
Step 1: Chorismate <=> Prephenate. Reaction R01715 (FGD68_05580, aroQ), as in step 1 of reaction sequence 3.
Step 2: Prephenate <=> 3-(4-Hydroxyphenyl)pyruvate. Prephenate + NAD+ <=> 3-(4-Hydroxyphenyl)pyruvate + CO2 + NADH + H+ (R01728, EC 1.3.1.12). Catalysed by prephenate dehydrogenase: FGD68_12305.
Step 3: 3-(4-Hydroxyphenyl)pyruvate <=> L-Tyrosine. L-Tyrosine + 2-Oxoglutarate <=> 3-(4-Hydroxyphenyl)pyruvate + L-Glutamate (R00734, EC 2.6.1.1, 2.6.1.9). Catalysed by aspartate aminotransferase: FGD68_01130; histidinol-phosphate aminotransferase: FGD68_02020, FGD68_09940.

## Further reactions
  L-Arogenate => L-Phenylalanine. L-Arogenate <=> L-Phenylalanine + H2O + CO2 (R00691, EC 4.2.1.51). Catalysed by prephenate dehydratase: pheA.
  Indoleglycerol phosphate <=> Indole. Indoleglycerol phosphate <=> Indole + D-Glyceraldehyde 3-phosphate (R02340, EC 4.2.1.20). Catalysed by tryptophan synthase alpha chain: trpA; tryptophan synthase beta chain: trpB.
  Indole => L-Tryptophan. L-Serine + Indole <=> L-Tryptophan + H2O (R00674, EC 4.2.1.20). Catalysed by tryptophan synthase alpha chain: trpA; tryptophan synthase beta chain: trpB.

Name of this pathway: Phenylalanine, tyrosine and tryptophan biosynthesis - Clavibacter californiensis
KEGG pathway ccaf00400
Class: Metabolism > Amino acid metabolism
